# Valine, leucine and isoleucine degradation - Shewanella acanthi
KEGG pathway sach00280
Organism: Shewanella acanthi (Prokaryotes > Bacteria > other Gammaproteobacteria > Shewanella)
Derived from the reference map by orthology, which does not show that the pathway is active here.
Only part of this genome's gene assignments is listed here.
Class: Metabolism > Amino acid metabolism

Leucine degradation, leucine => acetoacetate + acetyl-CoA (module M00036, complete in this genome):
1. L-Leucine <=> 4-Methyl-2-oxopentanoate. Reaction R01090.
2. 4-Methyl-2-oxopentanoate + Enzyme N6-(lipoyl)lysine => [Dihydrolipoyllysine-residue (2-methylpropanoyl)transferase] S-(3-methylbutanoyl)dihydrolipoyllysine. 4-Methyl-2-oxopentanoate + Thiamin diphosphate <=> 3-Methyl-1-hydroxybutyl-ThPP + CO2 (R07601, EC 1.2.4.4). Catalysed by 2-oxoisovalerate dehydrogenase E1 component subunit alpha: K0H61_08765; 2-oxoisovalerate dehydrogenase E1 component subunit beta: K0H61_08770. Then: 3-Methyl-1-hydroxybutyl-ThPP + Enzyme N6-(lipoyl)lysine <=> [Dihydrolipoyllysine-residue (2-methylpropanoyl)transferase] S-(3-methylbutanoyl)dihydrolipoyllysine + Thiamin diphosphate (R07602, EC 1.2.4.4). Catalysed by 2-oxoisovalerate dehydrogenase E1 component subunit alpha: K0H61_08765; 2-oxoisovalerate dehydrogenase E1 component subunit beta: K0H61_08770.
3. [Dihydrolipoyllysine-residue (2-methylpropanoyl)transferase] S-(3-methylbutanoyl)dihydrolipoyllysine => 3-Methylbutanoyl-CoA + Enzyme N6-(dihydrolipoyl)lysine. 3-Methylbutanoyl-CoA + Enzyme N6-(dihydrolipoyl)lysine <=> CoA + [Dihydrolipoyllysine-residue (2-methylpropanoyl)transferase] S-(3-methylbutanoyl)dihydrolipoyllysine (R04097, EC 2.3.1.168). Catalysed by 2-oxoisovalerate dehydrogenase E2 component (dihydrolipoyl transacylase): K0H61_08775.
4. Enzyme N6-(dihydrolipoyl)lysine => Enzyme N6-(lipoyl)lysine. Enzyme N6-(dihydrolipoyl)lysine + NAD+ <=> Enzyme N6-(lipoyl)lysine + NADH + H+ (R07618, EC 1.8.1.4). Catalysed by dihydrolipoyl dehydrogenase: lpdA (K0H61_01630).
5. From the product of step 3: 3-Methylbutanoyl-CoA => 3-Methylcrotonyl-CoA. Reaction R04095.
6. 3-Methylcrotonyl-CoA => 3-Methylglutaconyl-CoA. ATP + 3-Methylcrotonyl-CoA + HCO3- <=> ADP + Orthophosphate + 3-Methylglutaconyl-CoA (R04138, EC 6.4.1.4). Catalysed by 3-methylcrotonyl-CoA carboxylase beta subunit: K0H61_07200.
7. 3-Methylglutaconyl-CoA <=> (S)-3-Hydroxy-3-methylglutaryl-CoA. (S)-3-Hydroxy-3-methylglutaryl-CoA <=> 3-Methylglutaconyl-CoA + H2O (R02085, EC 4.2.1.18). Catalysed by methylglutaconyl-CoA hydratase: K0H61_07195.
8. (S)-3-Hydroxy-3-methylglutaryl-CoA => Acetoacetate. (S)-3-Hydroxy-3-methylglutaryl-CoA <=> Acetyl-CoA + Acetoacetate (R01360, EC 4.1.3.4). Catalysed by hydroxymethylglutaryl-CoA lyase: K0H61_07185.

Further reactions:
  (S)-Methylmalonyl-CoA <=> (R)-Methylmalonyl-CoA. (R)-Methylmalonyl-CoA <=> (S)-Methylmalonyl-CoA (R02765, EC 5.1.99.1). Catalysed by methylmalonyl-CoA/ethylmalonyl-CoA epimerase: K0H61_17415.
  3-Methyl-2-oxobutanoic acid + Thiamin diphosphate => 2-Methyl-1-hydroxypropyl-ThPP. 3-Methyl-2-oxobutanoic acid + Thiamin diphosphate <=> 2-Methyl-1-hydroxypropyl-ThPP + CO2 (R07599, EC 1.2.4.4). Catalysed by 2-oxoisovalerate dehydrogenase E1 component subunit alpha: K0H61_08765; 2-oxoisovalerate dehydrogenase E1 component subunit beta: K0H61_08770.
  2-Methyl-1-hydroxypropyl-ThPP + Enzyme N6-(lipoyl)lysine <=> [Dihydrolipoyllysine-residue (2-methylpropanoyl)transferase] S-(2-methylpropanoyl)dihydrolipoyllysine + Thiamin diphosphate (R07600, EC 1.2.4.4). Catalysed by 2-oxoisovalerate dehydrogenase E1 component subunit alpha: K0H61_08765; 2-oxoisovalerate dehydrogenase E1 component subunit beta: K0H61_08770.
  (S)-3-Methyl-2-oxopentanoic acid + Thiamin diphosphate => 2-Methyl-1-hydroxybutyl-ThPP. (S)-3-Methyl-2-oxopentanoic acid + Thiamin diphosphate <=> 2-Methyl-1-hydroxybutyl-ThPP + CO2 (R07603, EC 1.2.4.4). Catalysed by 2-oxoisovalerate dehydrogenase E1 component subunit alpha: K0H61_08765; 2-oxoisovalerate dehydrogenase E1 component subunit beta: K0H61_08770.
  Enzyme N6-(lipoyl)lysine + 2-Methyl-1-hydroxybutyl-ThPP => [Dihydrolipoyllysine-residue (2-methylpropanoyl)transferase] S-(2-methylbutanoyl)dihydrolipoyllysine + Thiamin diphosphate. 2-Methyl-1-hydroxybutyl-ThPP + Enzyme N6-(lipoyl)lysine <=> [Dihydrolipoyllysine-residue (2-methylpropanoyl)transferase] S-(2-methylbutanoyl)dihydrolipoyllysine + Thiamin diphosphate (R07604, EC 1.2.4.4). Catalysed by 2-oxoisovalerate dehydrogenase E1 component subunit alpha: K0H61_08765; 2-oxoisovalerate dehydrogenase E1 component subunit beta: K0H61_08770.
  [Dihydrolipoyllysine-residue (2-methylpropanoyl)transferase] S-(2-methylbutanoyl)dihydrolipoyllysine => (S)-2-Methylbutanoyl-CoA + Enzyme N6-(dihydrolipoyl)lysine. (S)-2-Methylbutanoyl-CoA + Enzyme N6-(dihydrolipoyl)lysine <=> CoA + [Dihydrolipoyllysine-residue (2-methylpropanoyl)transferase] S-(2-methylbutanoyl)dihydrolipoyllysine (R03174, EC 2.3.1.168). Catalysed by 2-oxoisovalerate dehydrogenase E2 component (dihydrolipoyl transacylase): K0H61_08775.
  2-Methylbut-2-enoyl-CoA => (2S,3S)-3-Hydroxy-2-methylbutanoyl-CoA. (2S,3S)-3-Hydroxy-2-methylbutanoyl-CoA <=> 2-Methylbut-2-enoyl-CoA + H2O (R04204, EC 4.2.1.17). Catalysed by 3-hydroxyacyl-CoA dehydrogenase / enoyl-CoA hydratase / 3-hydroxybutyryl-CoA epimerase: fadJ (K0H61_06295); 3-hydroxyacyl-CoA dehydrogenase / enoyl-CoA hydratase / 3-hydroxybutyryl-CoA epimerase / enoyl-CoA isomerase: fadB (K0H61_00070).
  (2S,3S)-3-Hydroxy-2-methylbutanoyl-CoA <=> 2-Methylacetoacetyl-CoA. (2S,3S)-3-Hydroxy-2-methylbutanoyl-CoA + NAD+ <=> 2-Methylacetoacetyl-CoA + NADH + H+ (R04203, EC 1.1.1.35). Catalysed by 3-hydroxyacyl-CoA dehydrogenase / enoyl-CoA hydratase / 3-hydroxybutyryl-CoA epimerase: fadJ; 3-hydroxyacyl-CoA dehydrogenase / enoyl-CoA hydratase / 3-hydroxybutyryl-CoA epimerase / enoyl-CoA isomerase: fadB.
  2-Methylacetoacetyl-CoA => Propanoyl-CoA + Acetyl-CoA. Propanoyl-CoA + Acetyl-CoA <=> CoA + 2-Methylacetoacetyl-CoA (R00927, EC 2.3.1.16). Catalysed by acetyl-CoA acyltransferase: fadA (K0H61_00065), fadI (K0H61_06290).
  Acetyl-CoA <=> Acetoacetyl-CoA. 2 Acetyl-CoA <=> CoA + Acetoacetyl-CoA (R00238, EC 2.3.1.16, 2.3.1.9). Catalysed by acetyl-CoA C-acetyltransferase: K0H61_11640; acetyl-CoA acyltransferase: fadA, fadI.
  [Dihydrolipoyllysine-residue (2-methylpropanoyl)transferase] S-(2-methylpropanoyl)dihydrolipoyllysine => 2-Methylpropanoyl-CoA + Enzyme N6-(dihydrolipoyl)lysine. 2-Methylpropanoyl-CoA + Enzyme N6-(dihydrolipoyl)lysine <=> CoA + [Dihydrolipoyllysine-residue (2-methylpropanoyl)transferase] S-(2-methylpropanoyl)dihydrolipoyllysine (R02662, EC 2.3.1.168). Catalysed by 2-oxoisovalerate dehydrogenase E2 component (dihydrolipoyl transacylase): K0H61_08775.
  2-Methylprop-2-enoyl-CoA => (S)-3-Hydroxyisobutyryl-CoA. 2-Methylprop-2-enoyl-CoA + H2O <=> (S)-3-Hydroxyisobutyryl-CoA (R04224, EC 4.2.1.17). Catalysed by 3-hydroxyacyl-CoA dehydrogenase / enoyl-CoA hydratase / 3-hydroxybutyryl-CoA epimerase: fadJ; 3-hydroxyacyl-CoA dehydrogenase / enoyl-CoA hydratase / 3-hydroxybutyryl-CoA epimerase / enoyl-CoA isomerase: fadB.
  (S)-3-Hydroxyisobutyrate <=> (S)-Methylmalonate semialdehyde. (S)-3-Hydroxyisobutyrate + NAD+ <=> (S)-Methylmalonate semialdehyde + NADH + H+ (R05066, EC 1.1.1.31). Catalysed by 3-hydroxyisobutyrate dehydrogenase: mmsB (K0H61_11615).
  3-Methylcrotonyl-CoA <=> 3-Hydroxyisovaleryl-CoA. 3-Hydroxyisovaleryl-CoA <=> 3-Methylcrotonyl-CoA + H2O (R04137, EC 4.2.1.17). Catalysed by 3-hydroxyacyl-CoA dehydrogenase / enoyl-CoA hydratase / 3-hydroxybutyryl-CoA epimerase: fadJ; 3-hydroxyacyl-CoA dehydrogenase / enoyl-CoA hydratase / 3-hydroxybutyryl-CoA epimerase / enoyl-CoA isomerase: fadB.
  2-Methyl-3-oxopropanoate => Propanoyl-CoA. 2-Methyl-3-oxopropanoate + CoA + NAD+ <=> Propanoyl-CoA + CO2 + NADH + H+ (R00922, EC 1.2.1.27). Catalysed by malonate-semialdehyde dehydrogenase (acetylating) / methylmalonate-semialdehyde dehydrogenase: K0H61_11635, K0H61_13130.
  L-3-Aminoisobutanoate <=> (S)-Methylmalonate semialdehyde. L-Alanine + (S)-Methylmalonate semialdehyde <=> Pyruvate + L-3-Aminoisobutanoate (R04187, EC 2.6.1.18). Catalysed by beta-alanine--pyruvate transaminase: K0H61_13125.
  L-3-Aminoisobutanoate <=> (S)-Methylmalonate semialdehyde. L-3-Aminoisobutanoate + 2-Oxoglutarate <=> (S)-Methylmalonate semialdehyde + L-Glutamate (R04188, EC 2.6.1.22). Catalysed by 4-aminobutyrate aminotransferase / (S)-3-amino-2-methylpropionate transaminase / 5-aminovalerate transaminase: gabT (K0H61_13055).

Modules complete in this genome:
  Leucine degradation, leucine => acetoacetate + acetyl-CoA (M00036)
